Pathway: Nitrogen metabolism - Streptomyces nodosus
KEGG pathway snq00910
Organism: Streptomyces nodosus (Prokaryotes > Bacteria > Actinomycetota > Streptomyces)
The steps and any description are KEGG's general ones. This genome's genes are matched to them by orthology.
Class: Metabolism > Energy metabolism

The biological process of the nitrogen cycle is a complex interplay among many microorganisms catalyzing different reactions, where nitrogen is found in various oxidation states ranging from +5 in nitrate to -3 in ammonia. The core nitrogen cycle involves four reduction pathways and two oxidation pathways. Nitrogen fixation is the process of reducing atmospheric molecular nitrogen to ammonia, a biologically useful reduced form incorporated into amino acids and other vital compounds. The ability of fixing atmospheric nitrogen by the nitrogenase enzyme complex is present in restricted prokaryotes (diazotrophs). The other reduction pathways are assimilatory nitrate reduction and dissimilatory nitrate reduction both for conversion to ammonia, and denitrification. Denitrification is a respiration in which nitrate or nitrite is reduced as a terminal electron acceptor under low oxygen or anoxic conditions, producing gaseous nitrogen compounds (N2, NO and N2O) to the atmosphere. The two oxidation pathways are nitrification and anaerobic ammonium oxidation (anammox). Nitrification is the oxidation of ammonia (NH3) with oxygen into nitrite followed by the oxidation of nitrite into nitrate. The first step is performed by ammonia-oxidizing microorganisms (e.g., Nitrosomonas and Nitrosococcus) and the second step by nitrite-oxidizing microorganisms (e.g., Nitrobacter). Anammox is a biochemical process of oxidizing ammonium (NH4+) into dinitrogen gas (N2) using nitrite as an electron acceptor. It occurs in the anammoxosome, a membrane bound compartment inside the cytoplasm, of anammox bacteria (e.g., Planctomycetes).

[Denitrification, nitrate => nitrogen (module M00529, partly present)]
1) Nitrate <=> Nitrite. Nitrite + Acceptor + H2O <=> Nitrate + Reduced acceptor (R00798, EC 1.7.99.-). Catalysed by nitrate reductase / nitrite oxidoreductase, alpha subunit: CP978_01730, CP978_33905; nitrate reductase / nitrite oxidoreductase, beta subunit: narH (CP978_01735), narH (CP978_33910); nitrate reductase gamma subunit: narI (CP978_01745), narI (CP978_33920).
2) Nitrite => Nitric oxide. Nitric oxide + H2O + Ferricytochrome c <=> Nitrite + Ferrocytochrome c + H+ (R00783, EC 1.7.2.1). Catalysed by nitrite reductase (NO-forming): CP978_33890. Alternatively: Nitric oxide + H2O + Oxidized azurin <=> Nitrite + Reduced azurin + H+ (R00785, EC 1.7.2.1). Catalysed by nitrite reductase (NO-forming): CP978_33890.
3) Nitric oxide => Nitrous oxide. 2 Nitric oxide + 2 Ferrocytochrome c + 2 H+ <=> Nitrous oxide + 2 Ferricytochrome c + H2O (R00294, EC 1.7.2.5). Catalysed by nitric oxide reductase subunit B: CP978_33930.
4) Nitrous oxide => Nitrogen. Reaction R02804. No gene is listed for this step.

[Further reactions]
  Nitrate => Nitrite. Nitrate + Hydroquinone <=> Nitrite + Quinone + H2O (R09497, EC 1.7.5.1). Catalysed by nitrate reductase / nitrite oxidoreductase, alpha subunit: CP978_01730, CP978_33905; nitrate reductase / nitrite oxidoreductase, beta subunit: narH; nitrate reductase gamma subunit: narI.
  Ammonia => L-Glutamine. ATP + L-Glutamate + Ammonia <=> ADP + Orthophosphate + L-Glutamine (R00253, EC 6.3.1.2). Catalysed by glutamine synthetase: CP978_07600, glnA (CP978_10600), glnA (CP978_10720), CP978_30310, CP978_31740.
  L-Glutamate <=> Ammonia. L-Glutamate + NAD+ + H2O <=> 2-Oxoglutarate + Ammonia + NADH + H+ (R00243, EC 1.4.1.2). Catalysed by glutamate dehydrogenase: CP978_13725.
  L-Glutamate <=> Ammonia. L-Glutamate + NADP+ + H2O <=> 2-Oxoglutarate + Ammonia + NADPH + H+ (R00248, EC 1.4.1.13, 1.4.1.4). Catalysed by glutamate dehydrogenase (NADP+): CP978_20025; glutamate synthase (NADPH) large chain: CP978_09775; glutamate synthase (NADPH) small chain: CP978_09560, CP978_09770.
  L-Glutamine => L-Glutamate. 2 L-Glutamate + NADP+ <=> L-Glutamine + 2-Oxoglutarate + NADPH + H+ (R00114, EC 1.4.1.13). Catalysed by glutamate synthase (NADPH) large chain: CP978_09775; glutamate synthase (NADPH) small chain: CP978_09560, CP978_09770.
  CO2 => HCO3-. HCO3- + H+ <=> CO2 + H2O (R10092, EC 4.2.1.1). Catalysed by carbonic anhydrase: CP978_10115, CP978_15725, CP978_34255.
  HCO3- + Cyanate => Carbamate. Cyanate + H+ + HCO3- <=> CO2 + Carbamate (R03546, EC 4.2.1.104). Catalysed by cyanate lyase: cynS (CP978_15730).
  2-Nitropropane => Nitrite. Ethylnitronate + Oxygen + Reduced FMN <=> Acetaldehyde + Nitrite + FMN + H2O (R00025, EC 1.13.12.16). Catalysed by nitronate monooxygenase: CP978_11925.
  Formamide => Ammonia + Formate. Formamide + H2O <=> Formate + Ammonia (R00524, EC 3.5.1.49). Catalysed by formamidase: CP978_33645.

[Other genes on the map]
  CP978_33880: NarK/NasA family nitrate transporter [K02575]

[Compounds on the reference map, across all species]
Oxygen; CO2; Ammonia; L-Glutamate; Formate; L-Glutamine; Nitrite; Carbamoyl phosphate; Hydroxylamine; Nitrate; HCO3-; Formamide; Nitric oxide; Nitrogen; Nitrile; Nitrous oxide; Cyanate; Carbamate; Hydrazine; Nitroalkane

[Related pathways]
  Arginine biosynthesis; Alanine, aspartate and glutamate metabolism; Cyanoamino acid metabolism; Glyoxylate and dicarboxylate metabolism; Methane metabolism; Other carbon fixation pathways
